FoF1-type ATP synthase in Roseicitreum antarcticum ZS2-28

Genome GCF_014681765.1 (Alphaproteobacteria); 10 of 12 orthologous groups present.

- AtpA, FoF1-type ATP synthase, alpha subunit (COG0056; EC 7.1.2.2): H9529_RS02390 (WP_092886154.1, 512 aa), H9529_RS17450 (WP_092892397.1, 508 aa)
  ATP + H2O + 4 H(+)(in) = ADP + phosphate + 5 H(+)(out)
- AtpD, FoF1-type ATP synthase, beta subunit (COG0055; EC 7.1.2.2): H9529_RS02380 (WP_092886150.1, 475 aa), H9529_RS17415 (WP_092892411.1, 462 aa)
  ATP + H2O + 4 H(+)(in) = ADP + phosphate + 5 H(+)(out)
- AtpG, FoF1-type ATP synthase, gamma subunit (COG0224; EC 7.1.2.2): H9529_RS02385 (WP_092886152.1, 290 aa), H9529_RS17455 (WP_092892395.1, 295 aa)
  ATP + H2O + 4 H(+)(in) = ADP + phosphate + 5 H(+)(out)
- AtpH, FoF1-type ATP synthase, delta subunit (COG0712; EC 7.1.2.2): H9529_RS02395 (WP_092886324.1, 186 aa)
  ATP + H2O + 4 H(+)(in) = ADP + phosphate + 5 H(+)(out)
- AtpC, FoF1-type ATP synthase, epsilon subunit (COG0355; EC 7.1.2.2): H9529_RS02375 (WP_092886148.1, 136 aa), H9529_RS17420 (WP_092892409.1, 137 aa)
  ATP + H2O + 4 H(+)(in) = ADP + phosphate + 5 H(+)(out)
- AtpB, FoF1-type ATP synthase, membrane subunit a (COG0356; EC 7.1.2.2): H9529_RS11245 (WP_092885291.1, 251 aa), H9529_RS17435 (WP_092892403.1, 234 aa)
  ATP + H2O + 4 H(+)(in) = ADP + phosphate + 5 H(+)(out)
- AtpF, FoF1-type ATP synthase, membrane subunit b or b' (COG0711; EC 7.1.2.2): H9529_RS11230 (WP_092884312.1, 190 aa), H9529_RS11235 (WP_092884314.1, 174 aa), H9529_RS17445 (WP_092892399.1, 252 aa)
  ATP + H2O + 4 H(+)(in) = ADP + phosphate + 5 H(+)(out)
- AtpE, FoF1-type ATP synthase, membrane subunit c/Archaeal/vacuolar-type H+-ATPase, subunit K (COG0636; EC 7.1.2.2): H9529_RS11240 (WP_092884316.1, 78 aa), H9529_RS17440 (WP_092892401.1, 96 aa)
  ATP + H2O + 4 H(+)(in) = ADP + phosphate + 5 H(+)(out)
- AtpZ, FoF1-type ATP synthase AtpZ/Atp1/AtpQ subunit, putative Ca2+/Mg2+ transporter (COG5336; EC 7.1.2.2): H9529_RS11250 (WP_092884318.1, 115 aa)
  ATP + H2O + 4 H(+)(in) = ADP + phosphate + 5 H(+)(out)
- AtpR, Na+-translocating membrane ATPase (N-ATPase) assembly subunit AtpR (COG5757; EC 7.1.2.2): H9529_RS17430 (WP_092892405.1, 106 aa)
  ATP + H2O + 4 H(+)(in) = ADP + phosphate + 5 H(+)(out)
Not found in this genome: AtpI (COG3312), Atp1 (COG5756)
